assimilatory sulfate reduction II

Organism: Dioscorea rotundata
Source: DrotundataCyc enzyme list, placed on PMN pathways by enzyme name (computationally predicted pathway/genome database)

Reaction steps:
1. H+ + sulfate + ATP => adenosine 5'-phosphosulfate + diphosphate (EC 2.7.7.4; SULFATE-ADENYLYLTRANS-RXN)
   enzyme: sulfate adenylyltransferase, encoded by DRNTG_09179, DRNTG_02935, DRNTG_29208
2. adenosine 5'-phosphosulfate + 2 glutathione => 2 H+ + sulfite + AMP + glutathione disulfide (EC 1.8.4.9; 1.8.4.9-RXN)
   enzyme: adenylyl-sulfate reductase (glutathione), encoded by DRNTG_08505
3. sulfite + 6 reduced ferredoxin [iron-sulfur] cluster + 8 H+ => hydrogen sulfide + 6 oxidized ferredoxin [iron-sulfur] cluster + 3 H2O (EC 1.8.7.1; SULFITE-REDUCTASE-FERREDOXIN-RXN)
   enzyme: octaheme sulfite reductase, encoded by DRNTG_25360

Genes (5): DRNTG_09179, DRNTG_02935, DRNTG_29208, DRNTG_08505, DRNTG_25360

Identifier: SULFMETII-PWY
Synonyms: sulfur metabolism; sulfur assimilation
Pathway class: Assimilatory Sulfate Reduction
Linked pathways: adenosine 5'-phosphosulfate -> sulfate activation for sulfonation; hydrogen sulfide -> L-cysteine biosynthesis I
Evidence in the reference record: computational

Summary (from the reference record of this pathway):
Plants serve as nutritional sulfur sources for animals. In higher plants, sulfur metabolism starts with sulfate which is acquired from soil by plant roots. The uptake of sulfate into roots and subsequent transport to leaves are mediated by sulfate transporter(s). Sulfate must be reduced before it can be incorporated into organic compounds. The reduction of sulfate to sulfide involves several intermediates. First, sulfur is activated to APS (adenosine 5'-phosphosulfate). Next, the activated form, APS, enters either the reductive sulfate assimilation pathway involving APS reductase and sulfite reductase, or the sulfation pathway involving APS kinase. The sulfation pathway is a minor pathway for sulfate assimilation. Its product PAPS is used as a sulfuryl donor in sulfotransferase reactions where a sulfate group is added to an oxygen moiety to form a sulfate ester bond. One example is the biosynthesis of glucosinolates. In the reductive assimilation pathway, sulfide is incorporated into cysteine, and later into methionine (L-methionine biosynthesis II (plants)), which are the two major sulfur-containing organic compounds in plants. Interesting points of the pathway enzymes: OAS thiol-lyase (OAS-TL) and serine acetyltransferase (SAT) can form an enzyme complex and the formation of the complex is thought to play an important role in enzyme regulation. In the complex form, SAT activity is high, whereas OAS-TL activity is low. When the complex dissociates, SAT becomes inactive and OAS-TL is more active. The formation of the complex is regulated by the concentration of OAS (O-acetylserine) and sulfide, where OAS triggers the dissociation of the complex and sulfide counteracts the effect of OAS. When sulfur supply is available, the enzyme complex forms and more OAS accumulate by active SAT. OAS is subsequently converted to cysteine by free, unbound OAS-TL which is in excess supply in the cell. When the plant is under deficient sulfur supply, OAS accumulates as a result. OAS triggers the dissociation of the complex and SAT becomes inactive to ensure no additional OAS is generated. Regulation of the pathway: In addition to the above mentioned enzyme regulation mechanism, sulfate assimilation is developmentally regulated. The highest activities of sulfate assimilation enzymes are found in growing tissues including young leaves and root tips where there is a high demand for cysteine and metionine for protein biosynthesis. The pathway is also regulated by supply of the reductants, glutathione for APS reductase and ferredoxin for sulfite reductase. In photosynthetic leaves, photosynthesis is the ultimate source of electrons. In leaves, the activity of sulfite reductase was shown directly linked to circadian phasing. Gene expression of sulfate assimilation enzymes is also found induced by sulfur deficiency conditions, exposure of plants to heavy metals, and oxidative stress. See more in reviews[PMID 16307301].
